Cysteine and methionine metabolism - Crocuta crocuta (spotted hyena)
KEGG pathway ccru00270
Organism: Crocuta crocuta (spotted hyena) (Eukaryotes > Animals > Mammals > Carnivora)
Derived from the reference map by orthology, which does not show that the pathway is active here.
Only part of this genome's gene assignments is listed here.
Class: Metabolism > Amino acid metabolism

Methionine degradation (module M00035, complete in this genome)
(1) L-Methionine => S-Adenosyl-L-methionine. Orthophosphate + Diphosphate + S-Adenosyl-L-methionine <=> ATP + L-Methionine + H2O (R00177, EC 2.5.1.6). Catalysed by S-adenosylmethionine synthetase: MAT1A (144216956), MAT2A (144221454), MAT2B (144230088).
(2) S-Adenosyl-L-methionine => S-Adenosyl-L-homocysteine. S-Adenosyl-L-methionine + DNA cytosine <=> S-Adenosyl-L-homocysteine + 5-Methylcytosine in DNA (R04858, EC 2.1.1.37). Catalysed by DNA (cytosine-5)-methyltransferase 1: DNMT1 (144234603); DNA (cytosine-5)-methyltransferase 3: DNMT3A (144239923).
(3) S-Adenosyl-L-homocysteine => L-Homocysteine. S-Adenosyl-L-homocysteine + H2O <=> Adenosine + L-Homocysteine (R00192, EC 3.13.2.1). Catalysed by adenosylhomocysteinase: AHCYL1 (144232752), AHCY (144235726), AHCYL2 (144237063).
(4) L-Serine + L-Homocysteine => L-Cystathionine. L-Serine + L-Homocysteine <=> L-Cystathionine + H2O (R01290, EC 4.2.1.22). Catalysed by cystathionine beta-synthase: CBS (144224418).

Methionine salvage pathway (module M00034, partly present)
(1) L-Methionine => S-Adenosyl-L-methionine. Reaction R00177 (MAT1A, MAT2A, MAT2B), as in step 1 of module M00035.
(2) S-Adenosyl-L-methionine => S-Adenosylmethioninamine. S-Adenosyl-L-methionine + H+ <=> S-Adenosylmethioninamine + CO2 (R00178, EC 4.1.1.50). Catalysed by S-adenosylmethionine decarboxylase: AMD1 (144244611).
(3) S-Adenosylmethioninamine => 5'-Methylthioadenosine. Reaction R01920.
(4) 5'-Methylthioadenosine => 5-Methylthio-D-ribose. Reaction R01401.
(5) 5-Methylthio-D-ribose => S-Methyl-5-thio-D-ribose 1-phosphate. Reaction R04143.
(6) S-Methyl-5-thio-D-ribose 1-phosphate <=> S-Methyl-5-thio-D-ribulose 1-phosphate (R04420, EC 5.3.1.23). Catalysed by methylthioribose-1-phosphate isomerase: MRI1 (144233019).
(7) S-Methyl-5-thio-D-ribulose 1-phosphate => 2,3-Diketo-5-methylthiopentyl-1-phosphate. S-Methyl-5-thio-D-ribulose 1-phosphate <=> 2,3-Diketo-5-methylthiopentyl-1-phosphate + H2O (R07392, EC 4.2.1.109). Catalysed by methylthioribulose-1-phosphate dehydratase: APIP (144242514).
(8) 2,3-Diketo-5-methylthiopentyl-1-phosphate => 2-Hydroxy-3-keto-5-methylthiopentenyl-1-phosphate. Reaction R07393.
(9) 2-Hydroxy-3-keto-5-methylthiopentenyl-1-phosphate => 1,2-Dihydroxy-5-(methylthio)pent-1-en-3-one. Reaction R07394.
  Alternative to steps 8-9: 2,3-Diketo-5-methylthiopentyl-1-phosphate => 1,2-Dihydroxy-5-(methylthio)pent-1-en-3-one. 2,3-Diketo-5-methylthiopentyl-1-phosphate + H2O <=> 1,2-Dihydroxy-5-(methylthio)pent-1-en-3-one + Orthophosphate (R07395, EC 3.1.3.77). Catalysed by enolase-phosphatase E1: ENOPH1 (144240449).
(10) 1,2-Dihydroxy-5-(methylthio)pent-1-en-3-one => 4-Methylthio-2-oxobutanoic acid. 1,2-Dihydroxy-5-(methylthio)pent-1-en-3-one + Oxygen <=> 4-Methylthio-2-oxobutanoic acid + Formate (R07364, EC 1.13.11.54). Catalysed by 1,2-dihydroxy-3-keto-5-methylthiopentene dioxygenase: ADI1 (144220657).
(11) 4-Methylthio-2-oxobutanoic acid => L-Methionine. 4-Methylthio-2-oxobutanoic acid + L-Glutamate <=> L-Methionine + 2-Oxoglutarate (R07396, EC 2.6.1.5). Catalysed by tyrosine aminotransferase: TAT (144225175).

Further reactions
  L-Cystathionine => L-Homocysteine. L-Cystathionine + H2O <=> L-Homocysteine + Ammonia + Pyruvate (R01286, EC 4.4.1.13). Catalysed by kynurenine---oxoglutarate transaminase / cysteine-S-conjugate beta-lyase / glutamine---phenylpyruvate transaminase: KYAT3 (144216713), KYAT1 (144234949).
  4-Methylthio-2-oxobutanoic acid => L-Methionine. L-Methionine + H2O + Oxygen <=> 4-Methylthio-2-oxobutanoic acid + Ammonia + Hydrogen peroxide (R00648, EC 1.4.3.2). Catalysed by L-amino-acid oxidase: IL4I1 (144217796), 144221613.
  S-Adenosyl-L-methionine => S-Adenosyl-L-homocysteine. S-Adenosyl-L-methionine + Glycine <=> S-Adenosyl-L-homocysteine + Sarcosine (R00367, EC 2.1.1.20). Catalysed by glycine N-methyltransferase: GNMT (144232083).
  S-Adenosylmethioninamine => 5'-Methylthioadenosine. S-Adenosylmethioninamine + Spermidine <=> 5'-Methylthioadenosine + Spermine (R02869, EC 2.5.1.22). Catalysed by spermine synthase: SMS (144236841).
  1,2-Dihydroxy-5-(methylthio)pent-1-en-3-one => 3-(Methylthio)propanoate. 1,2-Dihydroxy-5-(methylthio)pent-1-en-3-one + Oxygen <=> 3-(Methylthio)propanoate + Formate + CO (R07363, EC 1.13.11.53). Catalysed by 1,2-dihydroxy-3-keto-5-methylthiopentene dioxygenase: ADI1.
  L-Homocysteine => L-Methionine. Betaine + L-Homocysteine <=> N,N-Dimethylglycine + L-Methionine (R02821, EC 2.1.1.5). Catalysed by betaine-homocysteine S-methyltransferase: BHMT (144228090).
  L-Homocysteine => L-Methionine. S-Methyl-L-methionine + L-Homocysteine <=> 2 L-Methionine (R11063, EC 2.1.1.10). Catalysed by homocysteine S-methyltransferase: BHMT2 (144228092).
  2-Oxobutanoate <=> (S)-2-Aminobutanoate. (S)-2-Aminobutanoate + 2-Oxoglutarate <=> 2-Oxobutanoate + L-Glutamate (R10991, EC 2.6.1.42). Catalysed by branched-chain amino acid aminotransferase: BCAT2 (144217462), BCAT1 (144240189).
  (S)-2-Aminobutanoate => gamma-L-Glutamyl-L-2-aminobutyrate. ATP + L-Glutamate + (S)-2-Aminobutanoate <=> ADP + Orthophosphate + gamma-L-Glutamyl-L-2-aminobutyrate (R10993, EC 6.3.2.2). Catalysed by glutamate---cysteine ligase catalytic subunit: GCLC (144222394); glutamate---cysteine ligase regulatory subunit: GCLM (144216652).
  gamma-L-Glutamyl-L-2-aminobutyrate => Ophthalmate. ATP + gamma-L-Glutamyl-L-2-aminobutyrate + Glycine <=> ADP + Orthophosphate + Ophthalmate (R10994, EC 6.3.2.3). Catalysed by glutathione synthase: GSS (144235716).
  2-Oxobutanoate <=> (S)-2-Aminobutanoate. L-Alanine + 2-Oxobutanoate <=> Pyruvate + (S)-2-Aminobutanoate (R10992, EC 2.6.1.44). Catalysed by alanine-glyoxylate transaminase / (R)-3-amino-2-methylpropionate-pyruvate transaminase: AGXT2 (144224695).
  L-Cysteine <=> Pyruvate. L-Cysteine + H2O <=> Hydrogen sulfide + Pyruvate + Ammonia (R00782, EC 4.4.1.13). Catalysed by kynurenine---oxoglutarate transaminase / cysteine-S-conjugate beta-lyase / glutamine---phenylpyruvate transaminase: KYAT3, KYAT1.
  3-Sulfino-L-alanine => 3-Sulfinylpyruvate. 3-Sulfino-L-alanine + 2-Oxoglutarate <=> 3-Sulfinylpyruvate + L-Glutamate (R02619, EC 2.6.1.1). Catalysed by aspartate aminotransferase, mitochondrial: GOT2 (144220915).
  L-Cysteine <=> Mercaptopyruvate. L-Cysteine + 2-Oxoglutarate <=> Mercaptopyruvate + L-Glutamate (R00895, EC 2.6.1.3). Catalysed by cysteine transaminase: CISD1 (144232403).
  Mercaptopyruvate => Pyruvate. Mercaptopyruvate + Thioredoxin <=> Hydrogen sulfide + Pyruvate + Thioredoxin disulfide (R03105, EC 2.8.1.2). Catalysed by thiosulfate/3-mercaptopyruvate sulfurtransferase: TST (144229945), MPST (144229947).
  L-Cysteine <=> Mercaptopyruvate. L-Cysteine + 2-Oxoglutarate <=> Mercaptopyruvate + Glutamate (R00896, EC 2.6.1.1). Catalysed by aspartate aminotransferase, mitochondrial: GOT2.
  L-Cysteate <=> 3-Sulfopyruvate. L-Cysteate + 2-Oxoglutarate <=> 3-Sulfopyruvate + L-Glutamate (R02433, EC 2.6.1.1). Catalysed by aspartate aminotransferase, mitochondrial: GOT2.
  L-Cystine => Thiocysteine. L-Cystine + H2O <=> Pyruvate + Ammonia + Thiocysteine (R02408, EC 4.4.1.13). Catalysed by kynurenine---oxoglutarate transaminase / cysteine-S-conjugate beta-lyase / glutamine---phenylpyruvate transaminase: KYAT3, KYAT1.
  L-Serine => Dehydroalanine. L-Serine <=> Dehydroalanine + H2O (R00590, EC 4.3.1.17). Catalysed by L-serine/L-threonine ammonia-lyase: SDSL (144216317), SDS (144218195).
  O-Phospho-L-serine <=> 3-Phosphonooxypyruvate. O-Phospho-L-serine + 2-Oxoglutarate <=> 3-Phosphonooxypyruvate + L-Glutamate (R04173, EC 2.6.1.52). Catalysed by phosphoserine aminotransferase: 144227667.
  3-Phosphonooxypyruvate <=> 3-Phospho-D-glycerate. 3-Phospho-D-glycerate + NAD+ <=> 3-Phosphonooxypyruvate + NADH + H+ (R01513, EC 1.1.1.95). Catalysed by D-3-phosphoglycerate dehydrogenase / 2-oxoglutarate reductase: PHGDH (144234282).
  (2R)-3-Sulfolactate <=> 3-Sulfopyruvate. (2R)-3-Sulfolactate + NAD+ <=> 3-Sulfopyruvate + NADH + H+ (R07136, EC 1.1.1.37). Catalysed by malate dehydrogenase: MDH1 (144233479); malate dehydrogenase: MDH2 (144242799).

Modules complete in this genome
  Methionine degradation (M00035)
